Pyruvate fermentation to lactate in Oryzomonas rubra

Class: Fermentation. Proteins placed by automatic annotation (unreviewed entries).

Sub-pathway: (S)-lactate from pyruvate
Step 1 of 1: L-lactate dehydrogenase (EC 1.1.1.27). Genes: ldh (ET418_11890, A0A5A9XB36)
  (S)-lactate + NAD(+) = pyruvate + NADH + H(+) [RHEA:23444]
